Thiamine diphosphate biosynthesis in Ophiocordyceps polyrhachis-furcata BCC 54312

Class: Cofactor biosynthesis. Proteins placed by automatic annotation (unreviewed entries).

Sub-pathway: thiamine diphosphate from thiamine
Step 1 of 1: thiamine diphosphokinase (EC 2.7.6.2). Genes: L249_4647 (A0A367L2K4)
  thiamine + ATP = thiamine diphosphate + AMP + H(+) [RHEA:11576]

Sub-pathway: thiamine phosphate from 4-amino-2-methyl-5-diphosphomethylpyrimidine and 4-methyl-5-(2-phosphoethyl)-thiazole
Step 1 of 1: thiamine phosphate synthase (EC 2.5.1.3); hydroxyethylthiazole kinase (EC 2.7.1.50). Genes: L249_7249 (A0A367L9X2)
  4-methyl-5-(2-phosphooxyethyl)-thiazole + 4-amino-2-methyl-5-(diphosphooxymethyl)pyrimidine + H(+) = thiamine phosphate + diphosphate [RHEA:22328]
  2-(2-carboxy-4-methylthiazol-5-yl)ethyl phosphate + 4-amino-2-methyl-5-(diphosphooxymethyl)pyrimidine + 2 H(+) = thiamine phosphate + CO2 + diphosphate [RHEA:47848]
  2-[(2R,5Z)-2-carboxy-4-methylthiazol-5(2H)-ylidene]ethyl phosphate + 4-amino-2-methyl-5-(diphosphooxymethyl)pyrimidine + 2 H(+) = thiamine phosphate + CO2 + diphosphate [RHEA:47844]
  5-(2-hydroxyethyl)-4-methylthiazole + ATP = 4-methyl-5-(2-phosphooxyethyl)-thiazole + ADP + H(+) [RHEA:24212]

Not placed at a step:
Member. Genes: L249_2565 (A0A367LPN5)
  N(6)-(pyridoxal phosphate)-L-lysyl-[4-amino-5-hydroxymethyl-2-methylpyrimidine phosphate synthase] + L-histidyl-[4-amino-5-hydroxymethyl-2-methylpyrimidine phosphate synthase] + 2 Fe(3+) + 4 H2O = L-lysyl-[4-amino-5-hydroxymethyl-2-methylpyrimidine phosphate synthase] + (2S)-2-amino-5-hydroxy-4-oxopentanoyl-[4-amino-5-hydroxymethyl-2-methylpyrimidine phosphate synthase] + 4-amino-2-methyl-5-(phosphooxymethyl)pyrimidine + 3-oxopropanoate + 2 Fe(2+) + 2 H(+) [RHEA:65756]
